MapMan bin: Cellular respiration > tricarboxylic acid cycle > succinate dehydrogenase complex > components > membrane-anchor component SDH4
Species: Panicum hallii
Database: MapMan bin assignment (PLAZA 5.0)
Identifier: 2.3.6.1.4
Parent bin: Cellular respiration > tricarboxylic acid cycle > succinate dehydrogenase complex > components

Genes assigned to this bin (1):
- Pahal.3G306500
